Lipid metabolism > fatty acid metabolism > acetyl-CoA generation > plastidial pyruvate dehydrogenase complex
Marchantia polymorpha, MapMan bin assignment (MapMan store resource 538)

Identifier: 5.1.2.2
Parent bin: Lipid metabolism > fatty acid metabolism > acetyl-CoA generation
Child terms with annotated genes: Lipid metabolism > fatty acid metabolism > acetyl-CoA generation > plastidial pyruvate dehydrogenase complex > E1 pyruvate dehydrogenase subcomplex (2); Lipid metabolism > fatty acid metabolism > acetyl-CoA generation > plastidial pyruvate dehydrogenase complex > dihydrolipoamide acetyltransferase component E2 (1); Lipid metabolism > fatty acid metabolism > acetyl-CoA generation > plastidial pyruvate dehydrogenase complex > dihydrolipoamide dehydrogenase component E3 (1)

Lipid metabolism > fatty acid metabolism > acetyl-CoA generation > plastidial pyruvate dehydrogenase complex > E1 pyruvate dehydrogenase subcomplex (2):
mapoly0005s0206, mapoly0052s0126

Lipid metabolism > fatty acid metabolism > acetyl-CoA generation > plastidial pyruvate dehydrogenase complex > dihydrolipoamide acetyltransferase component E2 (1):
- mapoly0041s0151

Lipid metabolism > fatty acid metabolism > acetyl-CoA generation > plastidial pyruvate dehydrogenase complex > dihydrolipoamide dehydrogenase component E3 (1):
- mapoly0086s0041
